A KEGG organism pathway
Organism: Mucilaginibacter ginsenosidivorans (Prokaryotes > Bacteria > Bacteroidota > Mucilaginibacter)
Genes are placed on KEGG's reference pathway by orthology. The organism may not use every step.

Genes:
* pnp (FRZ54_17625): polyribonucleotide nucleotidyltransferase [K00962; EC 2.7.7.8]
* ruvC (FRZ54_01680): crossover junction endodeoxyribonuclease RuvC [K01159; EC 3.1.21.10]
* dnaB (FRZ54_16855): replicative DNA helicase [K02314; EC 5.6.2.3]
* FRZ54_00045: DNA primase [K02316; EC 2.7.7.101]
* FRZ54_24260: DNA primase [K02316; EC 2.7.7.101]
* polA (FRZ54_02155): DNA polymerase I [K02335; EC 2.7.7.7]
* dnaE (FRZ54_21660): DNA polymerase III subunit alpha [K02337; EC 2.7.7.7]
* dnaN (FRZ54_22105): DNA polymerase III subunit beta [K02338; EC 2.7.7.7]
* holA (FRZ54_21120): DNA polymerase III subunit delta [K02340; EC 2.7.7.7]
* FRZ54_03575: hypothetical protein [K02341; EC 2.7.7.7]
* FRZ54_13370: DNA polymerase III subunit epsilon [K02342; EC 2.7.7.7]
* FRZ54_20450: DNA polymerase III subunit epsilon [K02342; EC 2.7.7.7]
* FRZ54_22420: DNA polymerase III subunit gamma/tau [K02343; EC 2.7.7.7]
* ruvB (FRZ54_13420): Holliday junction branch migration DNA helicase RuvB [K03551; EC 5.6.2.4]
* recA (FRZ54_09800): recombination protein RecA [K03553]
* recO (FRZ54_06145): DNA repair protein RecO (recombination protein O) [K03584]
* recN (FRZ54_09485): DNA repair protein RecN (Recombination protein N) [K03631]
* recQ (FRZ54_03035): DNA helicase RecQ [K03654; EC 5.6.2.4]
* recQ (FRZ54_16870): DNA helicase RecQ [K03654; EC 5.6.2.4]
* FRZ54_20325: RecQ family ATP-dependent DNA helicase [K03654; EC 5.6.2.4]
* recG (FRZ54_00995): ATP-dependent DNA helicase RecG [K03655; EC 5.6.2.4]
* FRZ54_00935: ATP-dependent helicase [K03657; EC 5.6.2.4]
* FRZ54_20170: AAA family ATPase [K03657; EC 5.6.2.4]
* priA (FRZ54_14935): primosomal protein N' [K04066; EC 5.6.2.4]
* recR (FRZ54_19360): recombination protein RecR [K06187]
* recJ (FRZ54_08770): single-stranded-DNA-specific exonuclease [K07462; EC 3.1.-.-]

Name of this pathway: Homologous recombination - Mucilaginibacter ginsenosidivorans
KEGG pathway mgin03440
Class: Genetic Information Processing > Replication and repair

Homologous recombination (HR) is essential for the accurate repair of DNA double-strand breaks (DSBs), potentially lethal lesions. HR takes place in the late S-G2 phase of the cell cycle and involves the generation of a single-stranded region of DNA, followed by strand invasion, formation of a Holliday junction, DNA synthesis using the intact strand as a template, branch migration and resolution. It is investigated that RecA/Rad51 family proteins play a central role. The breast cancer susceptibility protein Brca2 and the RecQ helicase BLM (Bloom syndrome mutated) are tumor suppressors that maintain genome integrity, at least in part, through HR.
